# Pyruvate metabolism - Agromyces aureus
KEGG pathway agy00620
Organism: Agromyces aureus (Prokaryotes > Bacteria > Actinomycetota > Agromyces)
Genes are placed on KEGG's reference pathway by orthology. The organism may not use every step.
Class: Metabolism > Carbohydrate metabolism

Pyruvate oxidation, pyruvate => acetyl-CoA (module M00307, complete in this genome):
1) Pyruvate + Thiamin diphosphate => 2-(alpha-Hydroxyethyl)thiamine diphosphate. Pyruvate + Thiamin diphosphate <=> 2-(alpha-Hydroxyethyl)thiamine diphosphate + CO2 (R00014, EC 1.2.4.1). Catalysed by pyruvate dehydrogenase E1 component: ATC03_10490.
2) 2-(alpha-Hydroxyethyl)thiamine diphosphate + Enzyme N6-(lipoyl)lysine <=> [Dihydrolipoyllysine-residue acetyltransferase] S-acetyldihydrolipoyllysine + Thiamin diphosphate (R03270, EC 1.2.4.1). Catalysed by pyruvate dehydrogenase E1 component: ATC03_10490.
3) [Dihydrolipoyllysine-residue acetyltransferase] S-acetyldihydrolipoyllysine <=> Acetyl-CoA + Enzyme N6-(dihydrolipoyl)lysine. Acetyl-CoA + Enzyme N6-(dihydrolipoyl)lysine <=> CoA + [Dihydrolipoyllysine-residue acetyltransferase] S-acetyldihydrolipoyllysine (R02569, EC 2.3.1.12). Catalysed by pyruvate dehydrogenase E2 component (dihydrolipoyllysine-residue acetyltransferase): ATC03_10400.
Alternative to steps 1-3: Pyruvate => Acetyl-CoA. Pyruvate + CoA + NAD+ <=> Acetyl-CoA + CO2 + NADH + H+ (R00209, EC 1.2.1.104). Catalysed by pyruvate dehydrogenase E1 component: ATC03_10490; dihydrolipoyl dehydrogenase: ATC03_10395, ATC03_17945; pyruvate dehydrogenase E2 component (dihydrolipoyllysine-residue acetyltransferase): ATC03_10400.
4) Enzyme N6-(dihydrolipoyl)lysine <=> Enzyme N6-(lipoyl)lysine. Enzyme N6-(dihydrolipoyl)lysine + NAD+ <=> Enzyme N6-(lipoyl)lysine + NADH + H+ (R07618, EC 1.8.1.4). Catalysed by dihydrolipoyl dehydrogenase: ATC03_10395, ATC03_17945.

Phosphate acetyltransferase-acetate kinase pathway, acetyl-CoA => acetate (module M00579, complete in this genome):
1) Acetyl-CoA <=> Acetyl phosphate. Acetyl-CoA + Orthophosphate <=> CoA + Acetyl phosphate (R00230, EC 2.3.1.8). Catalysed by phosphate acetyltransferase: ATC03_05370.
2) Acetyl phosphate <=> Acetate. ATP + Acetate <=> ADP + Acetyl phosphate (R00315, EC 2.7.2.1). Catalysed by acetate kinase: ATC03_05375.

CAM (Crassulacean acid metabolism), dark (module M00168, complete in this genome):
1) Phosphoenolpyruvate + CO2 => Oxaloacetate. Orthophosphate + Oxaloacetate <=> H2O + Phosphoenolpyruvate + CO2 (R00345, EC 4.1.1.31). Catalysed by phosphoenolpyruvate carboxylase: ATC03_02755.
2) Oxaloacetate <=> (S)-Malate. (S)-Malate + NAD+ <=> Oxaloacetate + NADH + H+ (R00342, EC 1.1.1.37). Catalysed by malate dehydrogenase: ATC03_16005.

Further reactions:
Phosphoenolpyruvate => Pyruvate. ATP + Pyruvate <=> ADP + Phosphoenolpyruvate (R00200, EC 2.7.1.40). Catalysed by pyruvate kinase: ATC03_09630.
Acetyl phosphate => Acetate. Acetyl phosphate + H2O <=> Acetate + Orthophosphate (R00317, EC 3.6.1.7). Catalysed by acylphosphatase: ATC03_02855.
Acetate <=> Acetyl adenylate. ATP + Acetate <=> Diphosphate + Acetyl adenylate (R00316, EC 6.2.1.1). Catalysed by acetyl-CoA synthetase: ATC03_14985, ATC03_18580.
Acetyl adenylate <=> Acetyl-CoA. Acetyl adenylate + CoA <=> AMP + Acetyl-CoA (R00236, EC 6.2.1.1). Catalysed by acetyl-CoA synthetase: ATC03_14985, ATC03_18580.
Acetyl-CoA => Acetoacetyl-CoA. 2 Acetyl-CoA <=> CoA + Acetoacetyl-CoA (R00238, EC 2.3.1.9). Catalysed by acetyl-CoA C-acetyltransferase: ATC03_08000, ATC03_10680, ATC03_13340, ATC03_16330.
Acetyl-CoA => (S)-Malate. (S)-Malate + CoA <=> Acetyl-CoA + H2O + Glyoxylate (R00472, EC 2.3.3.9). Catalysed by malate synthase: ATC03_03080, ATC03_05255.
(S)-Malate <=> Pyruvate. (S)-Malate + NAD+ <=> Pyruvate + CO2 + NADH + H+ (R00214, EC 1.1.1.38). Catalysed by malate dehydrogenase (oxaloacetate-decarboxylating): ATC03_05250.
Pyruvate => Oxaloacetate. ATP + Pyruvate + HCO3- <=> ADP + Orthophosphate + Oxaloacetate (R00344, EC 6.4.1.1). Catalysed by pyruvate carboxylase: ATC03_11650.
Pyruvate => Acetate. Pyruvate + Ubiquinone + H2O <=> Acetate + Ubiquinol + CO2 (R03145, EC 1.2.5.1). Catalysed by pyruvate dehydrogenase (quinone): ATC03_02265.
Acetyl-CoA => Malonyl-CoA. ATP + Acetyl-CoA + HCO3- <=> ADP + Orthophosphate + Malonyl-CoA (R00742, EC 6.4.1.2). Catalysed by acetyl-CoA/propionyl-CoA/long-chain acyl-CoA carboxylase, biotin carboxylase, biotin carboxyl carrier protein: ATC03_14325.
Acetyl-CoA => alpha-Isopropylmalate. alpha-Isopropylmalate + CoA <=> Acetyl-CoA + 3-Methyl-2-oxobutanoic acid + H2O (R01213, EC 2.3.3.13). Catalysed by 2-isopropylmalate synthase: ATC03_11285.
Phosphoenolpyruvate => Pyruvate. Nucleoside triphosphate + Pyruvate <=> NDP + Phosphoenolpyruvate (R02320, EC 2.7.1.40). Catalysed by pyruvate kinase: ATC03_09630.
Oxaloacetate <=> Phosphoenolpyruvate. GTP + Oxaloacetate <=> GDP + Phosphoenolpyruvate + CO2 (R00431, EC 4.1.1.32). Catalysed by phosphoenolpyruvate carboxykinase (GTP): ATC03_14555.
Oxaloacetate <=> Phosphoenolpyruvate. ITP + Oxaloacetate <=> IDP + Phosphoenolpyruvate + CO2 (R00726, EC 4.1.1.32). Catalysed by phosphoenolpyruvate carboxykinase (GTP): ATC03_14555.
(S)-Malate <=> Fumarate. (S)-Malate <=> Fumarate + H2O (R01082, EC 4.2.1.2). Catalysed by fumarate hydratase, class II: aspA (ATC03_07055).
(S)-Malate <=> Oxaloacetate. (S)-Malate + FAD <=> Oxaloacetate + FADH2 (R01257, EC 1.1.5.4). Catalysed by malate dehydrogenase (quinone): ATC03_05535.
(S)-Lactate => Acetate. (S)-Lactate + Oxygen <=> Acetate + CO2 + H2O (R00319, EC 1.13.12.4). Catalysed by lactate 2-monooxygenase: ATC03_00620.
(S)-Lactate <=> Pyruvate. (S)-Lactate + NAD+ <=> Pyruvate + NADH + H+ (R00703, EC 1.1.1.27). Catalysed by L-lactate dehydrogenase: ATC03_15000.
Ethanol <=> Acetaldehyde. Ethanol + NADP+ <=> Acetaldehyde + NADPH + H+ (R00746, EC 1.1.1.2). Catalysed by alcohol dehydrogenase (NADP+): ATC03_00275.
Acetaldehyde <=> Acetyl-CoA. Acetaldehyde + CoA + NAD+ <=> Acetyl-CoA + NADH + H+ (R00228, EC 1.2.1.10). Catalysed by acetaldehyde dehydrogenase: ATC03_02590.
Ethanol <=> Acetaldehyde. Ethanol + NAD+ <=> Acetaldehyde + NADH + H+ (R00754, EC 1.1.1.1). Catalysed by alcohol dehydrogenase, propanol-preferring: ATC03_15980.

Other genes on the map:
ATC03_01090: alpha-hydroxy-acid oxidizing enzyme [K29125; EC 1.1.5.15]

Modules complete in this genome:
Phosphate acetyltransferase-acetate kinase pathway, acetyl-CoA => acetate (M00579)
CAM (Crassulacean acid metabolism), dark (M00168)
Pyruvate oxidation, pyruvate => acetyl-CoA (M00307)
